Bordetella parapertussis J859

Carbohydrate-active enzymes of this genome, by CAZy family (locus or protein name [GenBank protein]).
Taxonomy ID: 519
Lineage: cellular organisms; Bacteria; Pseudomonadati; Pseudomonadota; Betaproteobacteria; Burkholderiales; Alcaligenaceae; Bordetella
Glycoside Hydrolases (GH) in 15 proteins; GlycosylTransferases (GT) in 39 proteins; Carbohydrate Esterases (CE) in 3 proteins; Carbohydrate-Binding Modules (CBM) in 5 proteins

GH3 (1): FYB66_13125 (NagZ) [QGA91726.1]
GH23 (2): FYB66_01045 [QGA89591.1]; FYB66_05890 [QGA90459.1]
GH23+CBM50+CBM50 (1): FYB66_19555 [QGA92877.1]
GH31 (1): FYB66_18955 [QGA92773.1]
GH73 (1): FYB66_14505 (FlgJ) [QGA91964.1]
GH77 (1): FYB66_07330 (MalQ) [QGA90712.1]
GH102 (1): FYB66_21125 [QGA93167.1]
GH103 (2): FYB66_16165 [QGA92252.1]; FYB66_15870 (MltB) [QGA92201.1]
GHnc (3): FYB66_09895 [QGA91146.1]; FYB66_20575 [QGA93067.1]; FYB66_14180 (MltG) [QGA91906.1]
GT1 (1): FYB66_02465 [QGA89855.1]
GT2 (5): FYB66_18285 [QGA92651.1]; FYB66_06995 [QGA90652.1]; FYB66_10300 (PgaC) [QGA91214.1]; FYB66_13420 [QGA91774.1]; FYB66_19490 [QGA92865.1]
GT4 (16): FYB66_04045 [QGA90133.1]; FYB66_00705 [QGA89529.1]; FYB66_00465 [QGA89483.1]; FYB66_00785 [QGA89543.1]; FYB66_13430 [QGA91776.1]; FYB66_00770 [QGA89540.1]; FYB66_04060 [QGA90136.1]; FYB66_04055 [QGA90135.1]; FYB66_21495 [QGA93235.1]; FYB66_13415 [QGA91773.1]; FYB66_01005 [QGA89584.1]; FYB66_01110 [QGA89604.1]; FYB66_00750 [QGA93427.1]; FYB66_07015 [QGA90656.1]; FYB66_13400 [QGA91770.1]; FYB66_04065 [QGA90137.1]
GT5 (1): FYB66_07370 (GlgA) [QGA90714.1]
GT9 (2): FYB66_00810 (WaaC) [QGA89548.1]; FYB66_13385 [QGA91767.1]
GT19 (1): FYB66_14270 (LpxB) [QGA91921.1]
GT28 (1): FYB66_19085 (MurG) [QGA92798.1]
GT30 (1): FYB66_00815 [QGA89549.1]
GT51 (4): FYB66_08960 (PbpC) [QGA93497.1]; FYB66_00380 [QGA89467.1]; FYB66_20005 (MtgA) [QGA92960.1]; FYB66_13815 [QGA91845.1]
GT104 (1): FYB66_09915 (EarP) [QGA91150.1]
GT119 (2): FYB66_19090 (FtsW) [QGA92799.1]; FYB66_20640 (RodA) [QGA93079.1]
GT121 (1): FYB66_17665 [QGA92534.1]
GTnc (3): FYB66_17670 [QGA92535.1]; FYB66_00680 [QGA89524.1]; FYB66_00745 [QGA89536.1]
CE4 (1): FYB66_03515 [QGA90039.1]
CE4+GH153 (1): FYB66_10295 (PgaB) [QGA91213.1]
CE11 (1): FYB66_19055 [QGA92792.1]
CBM48+GH13 (1): FYB66_07355 (GlgB) [QGA90713.1]
CBM50 (3): FYB66_02575 (LysM) [QGA89872.1]; FYB66_00115 [QGA89416.1]; FYB66_06565 [QGA90580.1]